Amino acid metabolism > biosynthesis > aspartate family
Quercus lobata, MapMan bin assignment (PLAZA 5.0)

Identifier: 4.1.2
Parent bin: Amino acid metabolism > biosynthesis
Child terms with annotated genes: Amino acid metabolism > biosynthesis > aspartate family > asparagine (10); Amino acid metabolism > biosynthesis > aspartate family > aspartate-derived amino acids (56)

Amino acid metabolism > biosynthesis > aspartate family > asparagine (10):
- AGT (alanine:glyoxylate aminotransferase)
- ASPGB1 (N-terminal nucleophile aminohydrolases (Ntn hydrolases) superfamily protein)
- LOC115964627 (isoaspartyl peptidase/L-asparaginase-like)
- LOC115965773 (isoaspartyl peptidase/L-asparaginase-like)
- LOC115989784 (asparagine synthetase [glutamine-hydrolyzing])
- LOC115992318 (omega-amidase, chloroplastic-like)
- LOC115995151 (asparagine synthetase [glutamine-hydrolyzing] 3)
- QL06p008188
- QL10p005184
- QL10p005225

Amino acid metabolism > biosynthesis > aspartate family > aspartate-derived amino acids (56):
- AGD2 (Pyridoxal phosphate (PLP)-dependent transferases superfamily protein)
- BCAT3 (branched-chain aminotransferase 3)
- CSR1 (chlorsulfuron/imidazolinone resistant 1)
- HMT3 (homocysteine S-methyltransferase 3)
- HSK (homoserine kinase)
- LOC115949613 (1,2-dihydroxy-3-keto-5-methylthiopentene dioxygenase 2)
- LOC115952458 (cystathionine beta-lyase, chloroplastic-like)
- LOC115952855 (5-methyltetrahydropteroyltriglutamate--homocysteine methyltransferase)
- LOC115953397 (dihydroxy-acid dehydratase, chloroplastic-like)
- LOC115953492 (cystathionine beta-lyase, chloroplastic-like)
- LOC115953894 (diaminopimelate epimerase family protein)
- LOC115955584 (ketol-acid reductoisomerase)
- LOC115957296 (haloacid dehalogenase-like hydrolase family protein)
- LOC115958142 (4-hydroxy-tetrahydrodipicolinate synthase, chloroplastic-like)
- LOC115958505 (reactive Intermediate Deaminase A, chloroplastic-like)
- LOC115960042 (bifunctional aspartokinase/homoserine dehydrogenase, chloroplastic-like)
- LOC115963991 (acetolactate synthase small subunit 2, chloroplastic)
- LOC115964095 (acetolactate synthase 2, chloroplastic-like)
- LOC115964141 (4-hydroxy-tetrahydrodipicolinate reductase 2, chloroplastic-like)
- LOC115965570 (4-hydroxy-tetrahydrodipicolinate reductase 2, chloroplastic-like)
- LOC115967314 (5'-methylthioadenosine/S-adenosylhomocysteine nucleosidase 2-like)
- LOC115967553 (diaminopimelate decarboxylase 2, chloroplastic-like)
- LOC115967947 (ketol-acid reductoisomerase, chloroplastic-like)
- LOC115968272 (bifunctional aspartokinase/homoserine dehydrogenase, chloroplastic-like)
- LOC115968740 (NagB/RpiA/CoA transferase-like superfamily protein)
- LOC115968947 (branched-chain-amino-acid aminotransferase 6-like)
- LOC115969638 (branched-chain amino acid aminotransferase 2, chloroplastic-like)
- LOC115969840 (selenocysteine methyltransferase-like)
- LOC115972479 (probable LL-diaminopimelate aminotransferase, chloroplastic)
- LOC115973061 (branched-chain amino acid aminotransferase 1, mitochondrial-like)
- LOC115976068 (threonine synthase 1, chloroplastic-like)
- LOC115976366 (aspartokinase 3, chloroplastic-like)
- LOC115982119 (semialdehyde dehydrogenase family protein)
- LOC115987255 (4-hydroxy-tetrahydrodipicolinate synthase, chloroplastic-like)
- LOC115992559 (threonine synthase, chloroplastic-like)
- MGL (methionine gamma-lyase)
- MMT (methionine S-methyltransferase)
- MTK (S-methyl-5-thioribose kinase)
- MTO1 (Pyridoxal phosphate (PLP)-dependent transferases superfamily protein)
- QL01p007238
- QL01p007259
- QL01p042771
- QL01p052138
- QL02p001975
- QL02p002019
- QL03p036261
- QL03p049700
- QL06p001065
- QL06p023475
- QL07p030448
- QL08p010146
- QL08p039561
- QL11p027873
- QL11p033306
- QL11p033359
- QL11p044193
